Organism: Galdieria sulphuraria
Source: MapMan bin assignment (Mercator4 X4, Ensembl Plants 39)

Genes assigned to this bin (1):
- Gasu_49690 (60S ribosomal protein L44e)

MapMan bin: Protein biosynthesis > cytosolic ribosome > large subunit (LSU) > LSU proteome component > RPL36a component
Identifier: 17.1.1.1.38
Parent bin: Protein biosynthesis > cytosolic ribosome > large subunit (LSU) > LSU proteome component
